Organism: Pseudovibrio denitrificans. Proteins placed by automatic annotation (unreviewed entries).

Sub-pathway: D-alanine from L-alanine
Step 1 of 1: alanine racemase (EC 5.1.1.1). Genes: SAMN05444141_101511 (A0A1I6XYG4)
  L-alanine = D-alanine [RHEA:20249]

Pathway: D-alanine biosynthesis (amino-acid biosynthesis) in Pseudovibrio denitrificans.
